TF network involved in salinity response

Organism: Cucumis melo
Source: Plant Reactome R-CML-9766881

Inferred computationally, by protein orthology, from the curated rice pathway; names of forms and residue numbers follow that pathway's proteins.

Parent pathway: Response to salinity

Steps (the source gives no order):

Step 1: Expression of OsNAC2
Outputs: LOC103486988
Takes place in: nucleoplasm
Activators (+): ABA
Where:
  ABA = (+)-abscisate

Step 2: Expression of MPK5
Outputs: MPK5 (MELO3C020718.2)
Takes place in: nucleoplasm

Step 3: Expression of MPK8
Outputs: MPK8 (MELO3C016139.2)
Takes place in: nucleoplasm

Step 4: Expression of MPK15
Outputs: MPK15 (LOC103497917)
Takes place in: nucleoplasm

Step 5: Expression of OsERF096
Outputs: LOC103482544
Takes place in: nucleoplasm

Step 6: Expression of OsERF101 (OsRAP2.6)
Outputs: MELO3C026158.2
Takes place in: nucleoplasm

Step 7: Expression of SNAC2 (OsNAC6)
Outputs: Homologues of SNAC2 (OsNAC6)
Takes place in: nucleoplasm
Activators (+): sodium chloride | LOC103485382
Where:
  Homologues of SNAC2 (OsNAC6) = any of SNAC2 (OsNAC6) (MELO3C010632.2), SNAC2 (OsNAC6) (MELO3C010500.2)

Step 8: Expression of OsAB15
Outputs: ABI5 (MELO3C021421.2)
Takes place in: nucleoplasm

Step 9: Expression of OsWRKY13
Outputs: LOC103495493
Takes place in: nucleoplasm

Step 10: Expression of ACA7
Outputs: ACA7 (LOC103501344)
Takes place in: plasma membrane
Negative regulators: LOC103485382 [nucleoplasm]

Step 11: Transcription of OsNAC1/OMTN1 in response to salinity
Outputs: LOC103486988
Takes place in: nucleoplasm

Step 12: Transcription of OsNAC10 in response to salinity
Outputs: LOC103489142
Takes place in: nucleoplasm

Step 13: Transcription of ONAC131 in response to salinity
Outputs: LOC103489142
Takes place in: nucleoplasm
Activators (+): Homologues of OsDRAP1 (aka ERF48, OsERF48)
Where:
  Homologues of OsDRAP1 (aka ERF48, OsERF48) = any of LOC103487548, LOC103484983, LOC103488407

Members (16): LOC103482544, LOC103484983, LOC103485382, LOC103486988, LOC103487548, LOC103488407, LOC103489142, LOC103495493, LOC103497917, LOC103501344, MELO3C010500.2, MELO3C010632.2, MELO3C016139.2, MELO3C020718.2, MELO3C021421.2, MELO3C026158.2